Organism: Thermanaeromonas toyohensis ToBE, genome GCF_900176005.1 (Clostridia); 3 of 8 orthologous groups of one pathway present.

- CysI, Sulfite reductase beta subunit (hemoprotein) (COG0155; EC 1.8.1.2): B9A14_RS16260 (WP_084666858.1, 247 aa)
  hydrogen sulfide + 3 NADP(+) + 3 H2O = sulfite + 3 NADPH + 4 H(+)
- CysE, Serine acetyltransferase (COG1045; EC 2.3.1.30): B9A14_RS00100 (WP_084662941.1, 238 aa)
  L-serine + acetyl-CoA = O-acetyl-L-serine + CoA
- CysK, Cysteine synthase (COG0031; EC 2.5.1.47): B9A14_RS04730 (WP_084664431.1, 308 aa), B9A14_RS13170 (WP_084666272.1, 306 aa), B9A14_RS14935 (WP_084666631.1, 452 aa)
  O-acetyl-L-serine + hydrogen sulfide = L-cysteine + acetate
Not found in this genome: CysN (COG2895), MET3 (COG2046), CysC (COG0529), CysH (COG0175), CysJ (COG0369)

Pathway or system: Cysteine biosynthesis.
